Organism: Mus musculus (translated from human by orthology)
Evidence: text mining, prediction, high-throughput screens or automatic expansion of pathway diagrams; not curated as such by hand

Text-mined or predicted regulation:
1. Transcription factors without a cited paper, each regulates transcription of [this gene product]: Cebpa, Ctcf, Egr1, Ets1, Fos, Gata2, Tfap2c [PAZAR, DoRothEA confidence D]; E2f1, Nfya, Rfx5, Tgif2, Zfx [ReMap, DoRothEA confidence D]; Mitf [HOCOMOCO, JASPAR, PAZAR, DoRothEA confidence C]; Myc [RegNetwork, TRED, DoRothEA confidence D]; Srebf1 [HOCOMOCO, JASPAR, ReMap, DoRothEA confidence C]; Stat5b [ARACNe-GTEx, ReMap, DoRothEA confidence C]

Target: Tulp3
Identifier: O88413
Protein name: Tubby-related protein 3